Organism: Mycolicibacterium gilvum Spyr1. Proteins placed by automatic annotation (unreviewed entries).

Member: glucose-1-phosphate adenylyltransferase (EC 2.7.7.27). Genes: glgC (Mspyr1_16250, E6TMY9)
  alpha-D-glucose 1-phosphate + ATP + H(+) = ADP-alpha-D-glucose + diphosphate [RHEA:12120]
Other members. Genes: glgB (Mspyr1_17760, E6TAB4)

Pathway: glycogen biosynthesis (glycan biosynthesis) in Mycolicibacterium gilvum Spyr1.
